MapMan bin: Lipid metabolism > glycerolipid biosynthesis > phosphatidylethanolamine > mitochondrial phosphatidylserine decarboxylation pathway > membrane juxtaposition-dependent route > MICOS complex > component Mic10
Species: Helianthus annuus
Database: MapMan bin assignment (PLAZA 5.0)
Identifier: 5.2.4.3.2.1.2
Parent bin: Lipid metabolism > glycerolipid biosynthesis > phosphatidylethanolamine > mitochondrial phosphatidylserine decarboxylation pathway > membrane juxtaposition-dependent route > MICOS complex

Genes assigned to this bin (3):
- HanXRQChr13g0402341
- HanXRQChr04g0101791
- HanXRQChr02g0036591
